L-cysteine biosynthesis III (from L-homocysteine)

Organism: Zea mays NC350
Source: MaizeGDB_E2P2_NC350 E2P2 pathway table (computationally predicted pathway/genome database)
The source copy stores no step order; order and directions below are inferred from shared metabolites.

Identifier: HOMOCYSDEGR-PWY
Synonyms: L-homocysteine degradation
Pathway class: L-cysteine Biosynthesis; L-homocysteine Degradation
Linked pathways: L-serine -> L-serine biosynthesis I
Evidence in the reference record: computational

Reactions in order:
1. L-homocysteine + L-serine <=> H2O + L-cystathionine (EC 4.2.1.22; CYSTATHIONINE-BETA-SYNTHASE-RXN)
   enzyme: cystathionine beta-synthase, encoded by Zm00036ab009280
2. 2-iminobutanoate + H2O => 2-oxobutanoate + ammonium (EC 3.5.99.10; RXN-15123; spontaneous)
   enzyme: 2-iminobutanoate/2-iminopropanoate deaminase, encoded by Zm00036ab332670

Genes (2): Zm00036ab009280, Zm00036ab332670
